One subsystem of AGORA2 Acidaminobacter hydrogenoformans DSM 2784, a genome-scale metabolic model of Acidaminobacter hydrogenoformans DSM 2784, version 2.01: 10 reactions and 18 genes.

1. Alanine glyoxylate aminotransferase (irreversible), EC 2.6.1.44
   L-alanine + glyoxylate -> Glycine + Pyruvate  (cytosol)
   Genes: unknown gene and BLP63_RS13025
   MetaNetX MNXR574

2. Alanine dehydrogenase (EC 1.4.1.1)
   L-alanine + H2O + NAD+ <-> H+ + NADH + Ammonium + Pyruvate  (cytosol)
   Genes: BLP63_RS00185 or BLP63_RS00150 or BLP63_RS06765
   MetaNetX MNXR81648

3. Alanine Racemase, EC 5.1.1.1
   L-alanine <-> D-alanine  (cytosol)
   Genes: BLP63_RS12050 or BLP63_RS04135
   Rhea 20252; KEGG R00401; MetaNetX MNXR95693

4. D-alanine--D-alanine ligase (EC 6.3.2.4)
   2 D-alanine + ATP -> ADP + D-Alanyl-D-alanine + H+ + phosphate  (cytosol)
   MetaNetX MNXR614

5. Argininosuccinate Lyase, EC 4.3.2.1
   N(omega)-(L-Arginino)succinate <-> L-arginine + Fumarate  (cytosol)
   Genes: BLP63_RS03815 or BLP63_RS00145
   Rhea 24023; KEGG R01086; MetaNetX MNXR95948

6. Argininosuccinate Synthase, EC 6.3.4.5
   L-aspartate + ATP + L-citrulline -> AMP + N(omega)-(L-Arginino)succinate + H+ + Diphosphate  (cytosol)
   Genes: BLP63_RS03820
   Rhea 10935; KEGG R01954; MetaNetX MNXR95949

7. asparagine synthetase, EC 6.3.1.1
   L-aspartate + ATP + Ammonium -> AMP + L-asparagine + H+ + Diphosphate  (cytosol)
   Genes: BLP63_RS07100
   MetaNetX MNXR81756

8. L-Asparagine Amidohydrolase / Cyanoamino Acid Metabolism / Nitrogen Metabolism Ec:3.5.1.1 Ec:3.5.1.38
   L-asparagine + H2O -> L-aspartate + Ammonium  (cytosol)
   Genes: BLP63_RS13405
   MetaNetX MNXR81754

9. L-aspartase, EC 4.3.1.1
   L-aspartate -> Fumarate + Ammonium  (cytosol)
   Rhea 16604; KEGG R00490; MetaNetX MNXR96099

10. Aspartate Transaminase, EC 2.6.1.1
   2-Oxoglutarate + L-aspartate <-> L-glutamate + Oxaloacetate  (cytosol)
   Genes: BLP63_RS10040 or BLP63_RS00190 or BLP63_RS05585 or BLP63_RS13725 or BLP63_RS00480 or BLP63_RS08205 or BLP63_RS10870
   Rhea 21827; KEGG R00355; MetaNetX MNXR96079

Subsystem: Alanine and aspartate metabolism